Inorganic Ion Transport and Metabolism in Marinomonas posidonica IVIA Po 181
Subsystem of EMBL GEMs Marinomonas posidonica IVIA Po 181, a genome-scale metabolic model of Marinomonas posidonica IVIA Po 181. It holds 29 reactions and 38 genes.
The model file names no subsystems; reactions are grouped by the subsystem or pathway that their identifiers have in BiGG, VMH, KEGG or MetaCyc, so a group may be only a fragment of its pathway.

1. Arsenate reductase (ASR), EC 1.20.4.1
   Arsenate + 2 Reduced glutathione -> Arsenite + Oxidized glutathione + H2O  (cytosol)
   Genes: WP_013796158.1

2. Calcium / sodium antiporter (1:1) (CAt6pp)
   Calcium [cytosol] + Sodium [periplasm] <-> Sodium [cytosol] + Calcium [periplasm]
   Genes: WP_013796488.1

3. Chloride transport out via proton antiport (2:1) (periplasm) (CLt3_2pp)
   H+ [cytosol] + 2 Chloride [periplasm] -> 2 Chloride [cytosol] + H+ [periplasm]

4. Cobalt transport in via permease (no H+) (COBALT2tpp)
   Co2+ [periplasm] -> Co2+ [cytosol]

5. FMNH2-dependent monooxygenase (FDMO), EC 1.14.14.5
   Reduced FMN + Isethionic acid + O2 -> FMN + Glycolaldehyde + H+ + H2O + Sulfite  (cytosol)

6. FMNH2-dependent monooxygenase (ethanesulfonate) (FDMO3)
   Ethanesulfonate + Reduced FMN + O2 -> Acetaldehyde + FMN + H+ + H2O + Sulfite  (cytosol)

7. FMNH2-dependent monooxygenase (butanesulfonate) (FDMO4), EC 1.14.14.5
   Butanesulfonate + Reduced FMN + O2 -> Butanal + FMN + H+ + H2O + Sulfite  (cytosol)

8. Iron (II) transport via ABC system (periplasm) (FE2abcpp)
   ATP [cytosol] + H2O [cytosol] + Fe2+ [periplasm] -> ADP [cytosol] + Fe2+ [cytosol] + H+ [cytosol] + Phosphate [cytosol]
   Genes: WP_013795957.1

9. Iron (III) transport via ABC system (periplasm to cytoplasm) (FE3abcpp), EC 3.6.3.30
   ATP [cytosol] + H2O [cytosol] + Fe3+ [periplasm] -> ADP [cytosol] + Fe3+ [cytosol] + H+ [cytosol] + Phosphate [cytosol]
   Genes: WP_013795150.1 and WP_013795151.1 and WP_013795448.1

10. Iron transport from ferric-dicitrate via ABC system (periplasm) (FE3DCITabcpp)
   ATP [cytosol] + H2O [cytosol] + Fe(III)dicitrate [periplasm] -> ADP [cytosol] + 2 Citrate [cytosol] + Fe3+ [cytosol] + H+ [cytosol] + Phosphate [cytosol]
   Genes: (WP_013797358.1 and WP_013797359.1 and WP_013797360.1) or (WP_013797498.1 and WP_013797499.1 and WP_013797500.1 and WP_013797501.1)

11. Fe-enterobactin transport via ABC system (periplasm) (FEENTERabcpp), EC 3.6.3.34
   ATP [cytosol] + H2O [cytosol] + Fe-enterobactin [periplasm] -> ADP [cytosol] + Fe-enterobactin [cytosol] + H+ [cytosol] + Phosphate [cytosol]
   Genes: WP_013796665.1 and WP_013796666.1 and WP_013796667.1 and WP_013796668.1

12. Enterochelin Esterase (Fe containing) (ENTERES2)
   Fe-enterobactin + 3 H2O -> 3 2,3-dihydroxybenzoylserine + Fe3+ + 3 H+  (cytosol)
   Genes: WP_013796672.1

13. Fe-enterobactin reduction (Fe(III)-unloading) (FEENTERR3)
   2 Fe-enterobactin + Reduced riboflavin -> 2 Enterochelin + 2 Fe2+ + 2 H+ + Riboflavin  (cytosol)

14. Enterochelin Esterase (ENTERES), EC 3.1.1
   Enterochelin + 3 H2O -> 3 2,3-dihydroxybenzoylserine + 3 H+  (cytosol)
   Genes: WP_013796672.1

15. Enterochelin transport (secretion periplasm) (FEENTERtex)
   Enterochelin [periplasm] + H+ [periplasm] -> H+ [cytosol] + Enterochelin [extracellular space]
   Genes: WP_013795709.1

16. Magnesium (Mg+2) ABC transporter (ubtake, periplasm) (MG2uabcpp), EC 3.6.3.2
   ATP [cytosol] + H2O [cytosol] + Magnesium [periplasm] -> ADP [cytosol] + H+ [cytosol] + Magnesium [cytosol] + Phosphate [cytosol]
   Genes: WP_013796495.1

17. Molybdate transport via ABC system (periplasm) (MOBDabcpp), EC 3.6.3.29
   ATP [cytosol] + H2O [cytosol] + Molybdate [periplasm] -> ADP [cytosol] + H+ [cytosol] + Molybdate [cytosol] + Phosphate [cytosol]
   Genes: (WP_013794869.1 and WP_013794870.1 and WP_013794871.1) or (WP_013794869.1 and WP_013794870.1 and WP_013794871.1 and WP_013794872.1)

18. Sodium proton antiporter (H:NA is 1.5) (periplasm) (NAt3_1p5pp)
   2 Sodium [cytosol] + 3 H+ [periplasm] -> 3 H+ [cytosol] + 2 Sodium [periplasm]
   Genes: WP_013796617.1

19. Sodium transport out via proton antiport (cytoplasm to periplasm) (NAt3pp)
   Sodium [cytosol] + H+ [periplasm] -> H+ [cytosol] + Sodium [periplasm]
   Genes: WP_013794693.1 or WP_013795661.1

20. Ammonia reversible transport (periplasm) (NH4tpp)
   Ammonium [periplasm] <-> Ammonium [cytosol]
   Genes: none (spontaneous)

21. Nickle (Ni+2) transport out via proton antiport (periplasm) (NI2t3pp)
   Nickel [cytosol] + H+ [periplasm] -> H+ [cytosol] + Nickel [periplasm]

22. NO transport (diffusion) (NOtpp)
   Nitric oxide [periplasm] <-> Nitric oxide [cytosol]
   Genes: none (spontaneous)

23. O2 transport via diffusion (periplasm) (O2tpp)
   O2 [periplasm] <-> O2 [cytosol]
   Genes: none (spontaneous)

24. Phosphate transport via ABC system (uptake, periplasm) (PIuabcpp), EC 3.6.3.27
   ATP [cytosol] + H2O [cytosol] + Phosphate [periplasm] -> ADP [cytosol] + H+ [cytosol] + 2 Phosphate [cytosol]
   Genes: WP_013797977.1 and WP_013797978.1 and WP_013797979.1 and WP_013797980.1

25. Sulfate transport via ABC system (periplasm) (SULabcpp), EC 3.6.3.25
   ATP [cytosol] + H2O [cytosol] + Sulfate [periplasm] -> ADP [cytosol] + H+ [cytosol] + Phosphate [cytosol] + Sulfate [cytosol]
   Genes: (WP_013794869.1 and WP_013794870.1 and WP_013794871.1) or (WP_013794869.1 and WP_013794870.1 and WP_013794871.1 and WP_013794872.1)

26. Thiosulfate transport via ABC system (periplasm) (TSULabcpp), EC 3.6.3.25
   ATP [cytosol] + H2O [cytosol] + Thiosulfate [periplasm] -> ADP [cytosol] + H+ [cytosol] + Phosphate [cytosol] + Thiosulfate [cytosol]
   Genes: (WP_013794869.1 and WP_013794870.1 and WP_013794871.1) or (WP_013794869.1 and WP_013794870.1 and WP_013794871.1 and WP_013794872.1)

27. Zinc (Zn+2) transport via ABC system (periplasm) (ZNabcpp), EC 3.6.3.5
   ATP [cytosol] + H2O [cytosol] + Zinc [periplasm] -> ADP [cytosol] + H+ [cytosol] + Phosphate [cytosol] + Zinc [cytosol]
   Genes: WP_013794709.1 and WP_013794710.1 and WP_013797228.1

28. Potassium transport in via proton symport (periplasm) (Kt2pp)
   H+ [periplasm] + Potassium [periplasm] -> H+ [cytosol] + Potassium [cytosol]
   Genes: WP_013794559.1 or (WP_013794558.1 and WP_013794559.1)

29. Potassium transport out via proton antiport (periplasm) (Kt3pp)
   Potassium [cytosol] + H+ [periplasm] -> H+ [cytosol] + Potassium [periplasm]
   Genes: WP_013794693.1 or WP_013796833.1 or WP_013797704.1